MapMan bin: Carbohydrate metabolism > sorbitol metabolism > sorbitol dehydrogenase
Species: Eucalyptus grandis
Database: MapMan bin assignment (PLAZA 5.0)
Identifier: 3.5.2
Parent bin: Carbohydrate metabolism > sorbitol metabolism

Genes assigned to this bin (2):
- LOC104426954 (L-idonate 5-dehydrogenase)
- LOC104424382 (sorbitol dehydrogenase)
